Siroheme biosynthesis in Solemya elarraichensis gill symbiont

Class: Porphyrin-containing compound metabolism. Proteins placed by automatic annotation (unreviewed entries).

Sub-pathway: precorrin-2 from uroporphyrinogen III
Step 1 of 1: uroporphyrinogen-III C-methyltransferase (EC 2.1.1.107); precorrin-2 dehydrogenase (EC 1.3.1.76); sirohydrochlorin ferrochelatase (EC 4.99.1.4). Genes: cysG (BOW52_02765, A0A1T2LBY5)
  uroporphyrinogen III + 2 S-adenosyl-L-methionine = precorrin-2 + 2 S-adenosyl-L-homocysteine + H(+) [RHEA:32459]
  precorrin-2 + NAD(+) = sirohydrochlorin + NADH + 2 H(+) [RHEA:15613]
  siroheme + 2 H(+) = sirohydrochlorin + Fe(2+) [RHEA:24360]
